# Phosphotransferase system (PTS) - Caldicellulosiruptor acetigenus 6A
KEGG pathway clc02060
Organism: Caldicellulosiruptor acetigenus 6A (Prokaryotes > Bacteria > other Bacillota > Caldicellulosiruptor)
Derived from the reference map by orthology, which does not show that the pathway is active here.
Class: Environmental Information Processing > Membrane transport

The phosphoenolpyruvate (PEP)-dependent phosphotransferase system (PTS) is a major mechanism used by bacteria for uptake of carbohydrates, particularly hexoses, hexitols, and disaccharides, where the source of energy is from PEP. The PTS consists of two general components, enzyme I (EI) and histidine phosphocarrier protein (HPr), and of membrane-bound sugar specific permeases (enzymes II). Each enzyme II (EII) complex consists of one or two hydrophobic integral membrane domains (domains C and D) and two hydrophilic domains (domains A and B). EII complexes may exist as distinct proteins or as a single multidomain protein. The PTS catalyzes the uptake of carbohydrates and their conversion into their respective phosphoesters during transport. There are four successive phosphoryl transfers in the PTS. Initial autophosphorylation of EI, using PEP as a substrate, is followed by transfer of the phosphoryl group from EI to HPr. EIIA catalyzes the self-phosphoryl transfer from HPr after which the phosphoryl group is transferred to histidine or cysteine residues of EIIB. The sugar is transported through the membrane-bound EIIC and is phosphorylated by the appropriate sugar-specific EIIB.

## Interactions and regulation (reference wiring, genes placed by orthology)
  Key: -> activation, -| inhibition, => induced expression, =| repressed expression, --- binding, -+- dissociation, ..> indirect effect, -/- lost interaction, ... state change.
  Calla_2201 [ptsI] -> Calla_2067 [ptsH]/Calla_0669 [ptsH] (phosphorylation)
  Calla_2202 [fruK] is linked to beta-D-Fructose 1,6-bisphosphate (relation type not given)

## Genes
  Calla_2201: phosphoenolpyruvate-protein phosphotransferase [K08483; EC 2.7.3.9]
  Calla_2067: Phosphotransferase system, phosphocarrier protein HPr [K02784]
  Calla_0669: hypothetical protein [K02784]
  Calla_2202: 1-phosphofructokinase [K00882; EC 2.7.1.56]
